Organism: Solibacillus isronensis B3W22. Proteins placed by automatic annotation (unreviewed entries).

Sub-pathway: AMP from IMP
Step 1 of 2: adenylosuccinate synthase (EC 6.3.4.4). Genes: purA (B857_03457, K1KMI1)
  IMP + L-aspartate + GTP = N(6)-(1,2-dicarboxyethyl)-AMP + GDP + phosphate + 2 H(+) [RHEA:15753]
Step 2 of 2: adenylosuccinate lyase (EC 4.3.2.2). Genes: purB (B857_03740, K1KXX2)
  (2S)-2-[5-amino-1-(5-phospho-beta-D-ribosyl)imidazole-4-carboxamido]succinate = 5-amino-1-(5-phospho-beta-D-ribosyl)imidazole-4-carboxamide + fumarate [RHEA:23920]
  N(6)-(1,2-dicarboxyethyl)-AMP = fumarate + AMP [RHEA:16853]

Pathway: AMP biosynthesis via de novo pathway (purine metabolism) in Solibacillus isronensis B3W22.
